One subsystem of Mycolicibacterium sp. 46.1-1 (Dengtongchu/Genome-metabolic-model), a genome-scale metabolic model of Mycolicibacterium sp.: 8 reactions and 2 genes.
The model file names no subsystems; reactions are grouped by the subsystem or pathway that their identifiers have in BiGG, VMH, KEGG or MetaCyc, so a group may be only a fragment of its pathway.

1. FMN dependent monooxygenase  ethanesulfonate
   Ethanesulfonate + Flavin mononucleotide reduced C17H21N4O9P + O2 → Acetaldehyde + FMN C17H19N4O9P + H2O + H+ + Sulfite  (cytosol)
   Genes: NODE_15_length_137859_cov_49_333319_93

2. Sulfite reductase  NADPH2, EC 1.8.1.2
   3 H2O + Hydrogen sulfide + 3 NADP+ ⇌ 5 H+ + 3 NADPH + Sulfite  (cytosol)
   Genes: NODE_15_length_137859_cov_49_333319_110

3. FMN dependent monooxygenase  butanesulfonate
   Butanesulfonate + Flavin mononucleotide reduced C17H21N4O9P + O2 → Butanal + FMN C17H19N4O9P + H2O + H+ + Sulfite  (cytosol)
   Genes: NODE_15_length_137859_cov_49_333319_93

4. FMN dependent monooxygenase  hexanesulfonate
   Flavin mononucleotide reduced C17H21N4O9P + Hexanesulfonate + O2 → FMN C17H19N4O9P + H2O + H+ + Hexanal + Sulfite  (cytosol)
   Genes: NODE_15_length_137859_cov_49_333319_93

5. FMN dependent monooxygenase  taurine
   Flavin mononucleotide reduced C17H21N4O9P + O2 + Taurine → Aminoacetaldehyde C2H5NO + FMN C17H19N4O9P + H2O + H+ + Sulfite  (cytosol)
   Genes: NODE_15_length_137859_cov_49_333319_93

6. FMN dependent monooxygenase  sulfoacetate
   Flavin mononucleotide reduced C17H21N4O9P + O2 + Sulfoacetate → FMN C17H19N4O9P + Glyoxylate + H2O + H+ + Sulfite  (cytosol)
   Genes: NODE_15_length_137859_cov_49_333319_93

7. FMN dependent monooxygenase  isethionate
   Flavin mononucleotide reduced C17H21N4O9P + Isethionate + O2 → FMN C17H19N4O9P + Glycolaldehyde + H2O + H+ + Sulfite  (cytosol)
   Genes: NODE_15_length_137859_cov_49_333319_93

8. FmnRD dependent monooxygenase  methanesulfonate
   Flavin mononucleotide reduced C17H21N4O9P + Methanesulfonate + O2 → Formaldehyde + FMN C17H19N4O9P + H2O + H+ + Sulfite  (cytosol)
   Genes: NODE_15_length_137859_cov_49_333319_93

Subsystem: Phosphate and sulfur